UDP-alpha-D-glucuronate biosynthesis in Shigella sonnei Ss046

Class: Nucleotide-sugar biosynthesis. Proteins placed by automatic annotation (unreviewed entries).

Sub-pathway: UDP-alpha-D-glucuronate from UDP-alpha-D-glucose
Step 1 of 1: UDP-glucose 6-dehydrogenase (EC 1.1.1.22). Genes: ugd (SSON_2099, Q3Z0F7)
  UDP-alpha-D-glucose + 2 NAD(+) + H2O = UDP-alpha-D-glucuronate + 2 NADH + 3 H(+) [RHEA:23596]
